A KEGG organism pathway
Organism: Macrobrachium rosenbergii (giant freshwater prawn) (Eukaryotes > Animals > other Arthropods > Crustaceans)
The steps and any description are KEGG's general ones. This genome's genes are matched to them by orthology.
Only part of this genome's gene assignments is listed here.

[Genes]
- Dg (136832685): dystroglycan 1 [K06265]
- 136845966: lysosome-associated membrane glycoprotein 1-like [K06528]
- 136832318: myosin heavy chain 9/10/11/14 [K10352]

Name of this pathway: Virion - Lassa virus and SFTS virus - Macrobrachium rosenbergii (giant freshwater prawn)
KEGG pathway mrj03273
Class: Genetic Information Processing > Information processing in viruses
